Pathway: xanthinuria type II pathway
Species: Pan paniscus
Database: Rat Genome Database Pathway Ontology annotations
Description: Xanthinuria is a rare genetic disorder due to alterations in the purine metabolic pathway causing accumulation of xanthine and resulting in a range of symptoms.  Of the two types of clinically related disorders, type II is caused by genetic defects in the xanthine dehydrogenase and aldehyde dehydrogenase enzymes.
Identifier: PW:0001592
Synonyms: xanthinuria disease pathway, type II
Parent terms: is a xanthinuria pathway
Evidence codes: ISO sequence orthology

Genes annotated directly: ISO from SMPDB (37):
ADA, ADCY10, ADSL, ADSS2, AK1, AMPD1, APRT, ATAD1, ATIC, DGUOK, ENTPD5, ENTPD8, GART, GDA, GMPR, GMPS, GUCY1A2, GUCY1B1, GUK1, HPRT1, IMPDH1, ITPA, NME6, NT5C2, NUDT2,
NUDT5, PAICS, PDE10A, PDE4D, PFAS, PNP, PPAT, PRPS1L1, RRM1, RRM2, TXN, XDH
